Vitamin B12 metabolism in Eisenbergiella tayi ERR1022439
Subsystem of AGORA2 Eisenbergiella tayi ERR1022439, a genome-scale metabolic model of Eisenbergiella tayi ERR1022439, version 2.01. It holds 26 reactions and 16 genes.

1. Cobinamide adenyltransferase (CBIAT), EC 2.5.1.17
   ATP + Cobinamide + H+ <-> Adenosyl cobinamide + triphosphate(5-)  (cytosol)
   Genes: ERR1022439.contigs.RAST.CDS.6449 or ERR1022439.contigs.RAST.CDS.6785

2. Adenosyl cobinamide kinase (ADOCBIK), EC 2.7.1.156
   Adenosyl cobinamide + ATP -> Adenosyl cobinamide phosphate + ADP + H+  (cytosol)
   Genes: ERR1022439.contigs.RAST.CDS.2431

3. Adenosyl cobinamide phosphate guanyltransferase (ACBIPGT), EC 2.7.1.156
   Adenosyl cobinamide phosphate + GTP + H+ -> Adenosine-GDP-cobinamide + Diphosphate  (cytosol)
   Genes: ERR1022439.contigs.RAST.CDS.2431

4. Adenosylcobalamin 5-phosphate synthase (ADOCBLS), EC 3.1.3.73
   Adenosine-GDP-cobinamide + N1-(alpha-D-ribosyl)-5,6-dimethylbenzimidazole -> Adenosylcobalamin + GMP + H+  (cytosol)
   Genes: ERR1022439.contigs.RAST.CDS.2432

5. Adenosyl cobinamide kinase (GTP) (ADOCBIK2), EC 2.7.1.156
   Adenosyl cobinamide + GTP -> Adenosyl cobinamide phosphate + GDP + H+  (cytosol)
   Genes: ERR1022439.contigs.RAST.CDS.2431

6. NADH cobIIalamin oxidoreductase (CBL2D), EC 1.16.1.4
   2 Cob(I)alamin + H+ + NAD+ <-> 2 Cob(II)alamin + NADH  (cytosol)
   Genes: ERR1022439.contigs.RAST.CDS.5493

7. precorrin-2 C20-methyltransferase (CPC2MT), EC 2.1.1.130
   S-Adenosyl-L-methionine + cobalt-precorrin 2 -> S-Adenosyl-L-homocysteine + cobalt-precorrin 3 + H+  (cytosol)
   Genes: ERR1022439.contigs.RAST.CDS.2422

8. S adenosyl L methionine precorrin 1 C methyltransferase (P1CM)
   S-Adenosyl-L-methionine + Precorrin 1 <-> S-Adenosyl-L-homocysteine + dihydrosirohydrochlorin  (cytosol)
   Genes: ERR1022439.contigs.RAST.CDS.1150 or ERR1022439.contigs.RAST.CDS.1148

9. S adenosyl L methionine uroporphyrinogen III C methyltransferase (UPP3MT3)
   S-Adenosyl-L-methionine + Uroporphyrinogen III <-> S-Adenosyl-L-homocysteine + H+ + Precorrin 1  (cytosol)
   Genes: ERR1022439.contigs.RAST.CDS.1150 or ERR1022439.contigs.RAST.CDS.1148

10. precorrin-2 C20-methyltransferase (PC20M), EC 2.1.1.130
   S-Adenosyl-L-methionine + dihydrosirohydrochlorin -> S-Adenosyl-L-homocysteine + H+ + Precorrin 3 A  (cytosol)
   Genes: ERR1022439.contigs.RAST.CDS.2422

11. precorrin-3B C17-methyltransferase (CPC3MT), EC 2.1.1.131
   S-Adenosyl-L-methionine + cobalt-precorrin 3 -> S-Adenosyl-L-homocysteine + cobalt-precorrin 4  (cytosol)
   Genes: ERR1022439.contigs.RAST.CDS.2426

12. precorrin-4 C11-methyltransferase (CPC4MT), EC 2.1.1.133
   S-Adenosyl-L-methionine + cobalt-precorrin 4 -> S-Adenosyl-L-homocysteine + cobalt-precorrin 5 + H+  (cytosol)
   Genes: ERR1022439.contigs.RAST.CDS.2424

13. precorrin-6A reductase (CPC6R), EC 1.3.1.54
   cobalt-precorrin 6 + H+ + NADPH -> cobalt-dihydro-precorrin 6 + NADP+  (cytosol)
   Genes: ERR1022439.contigs.RAST.CDS.2427

14. precorrin-8X methylmutase (CPC8MM), EC 5.4.1.2
   cobalt-precorrin 8 <-> Cobyrinate  (cytosol)
   Genes: ERR1022439.contigs.RAST.CDS.2439

15. Oxygen Independent coproporphyrinogen-III oxidase (CPPPGO2), EC 1.3.99.22
   2 S-Adenosyl-L-methionine + Coproporphyrinogen III -> 2 CO2 + 2 5-Deoxyadenosine + 2 L-methionine + Protoporphyrinogen IX  (cytosol)

16. cob(I)yrinic acid a,c-diamide adenosyltransferase (CYRDAAT), EC 2.5.1.17
   ATP + Cob(I)yrinate a,c diamide + H+ -> Adenosyl cobyrinate diamide + triphosphate(5-)  (cytosol)
   Genes: ERR1022439.contigs.RAST.CDS.6785 or ERR1022439.contigs.RAST.CDS.6449

17. adenosylcobyric acid synthase (glutamine-hydrolysing) (ADCYRS), EC 6.3.5.10
   Adenosyl cobyrinate diamide + 4 ATP + 4 L-glutamine + 4 H2O -> adenosyl-cobyric acid + 4 ADP + 4 L-glutamate + 4 H+ + 4 phosphate  (cytosol)
   Genes: ERR1022439.contigs.RAST.CDS.2438

18. adenosylcobinamide-phosphate synthase (ADCPS1), EC 6.3.1.10
   adenosyl-cobyric acid + 1-Aminopropan-2-ol + ATP -> Adenosyl cobinamide + ADP + H+ + phosphate  (cytosol)
   Genes: ERR1022439.contigs.RAST.CDS.2436

19. adenosylcobinamide-phosphate synthase (ADCPS2), EC 6.3.1.10
   adenosyl-cobyric acid + D-1-Aminopropan-2-ol O-phosphate + ATP -> Adenosyl cobinamide phosphate + ADP + H+ + phosphate  (cytosol)
   Genes: ERR1022439.contigs.RAST.CDS.2436

20. precorrin-3B C17-methyltransferase (PC17M), EC 2.1.1.131
   S-Adenosyl-L-methionine + Precorrin 3B -> S-Adenosyl-L-homocysteine + 3 H+ + Precorrin 4  (cytosol)
   Genes: ERR1022439.contigs.RAST.CDS.2426

21. precorrin-4 C11-methyltransferase (PC11M), EC 2.1.1.133
   S-Adenosyl-L-methionine + Precorrin 4 -> S-Adenosyl-L-homocysteine + H+ + Precorrin 5  (cytosol)
   Genes: ERR1022439.contigs.RAST.CDS.2424

22. precorrin-6A reductase (PC6AR), EC 1.3.1.54
   H+ + NADPH + Precorrin 6A -> NADP+ + Precorrin 6B  (cytosol)
   Genes: ERR1022439.contigs.RAST.CDS.2427

23. precorrin-8X methylmutase (PC8XM), EC 5.4.1.2
   H+ + Precorrin 8 -> Hydrogenobyrinate  (cytosol)
   Genes: ERR1022439.contigs.RAST.CDS.2439

24. alpha-ribazole 5-phosphate phosphatase (RZ5PP), EC 3.1.3.-
   N1-(5-Phospho-alpha-D-ribosyl)-5,6-dimethylbenzimidazole + H2O -> phosphate + N1-(alpha-D-ribosyl)-5,6-dimethylbenzimidazole  (cytosol)
   Genes: ERR1022439.contigs.RAST.CDS.2435

25. sirohydrochlorin ferrochelatase (SHCHF), EC 2.1.1.107, 1.3.1.76, 4.99.1.4
   Fe2+ + sirohydrochlorin -> 3 H+ + Siroheme  (cytosol)
   Genes: ERR1022439.contigs.RAST.CDS.1150

26. threonine-phosphate decarboxylase (THRPD), EC 4.1.1.81
   H+ + L-Threonine O-3-phosphate -> D-1-Aminopropan-2-ol O-phosphate + CO2  (cytosol)
   Genes: ERR1022439.contigs.RAST.CDS.2437